FMN biosynthesis in Phoenix dactylifera

Class: Cofactor biosynthesis. Proteins placed by automatic annotation (unreviewed entries).

Other members. Genes: LOC103722147 (A0A8B7D119), LOC103724324 (A0A8B7D5P0), LOC103707307 (A0A8B8ZQF7), LOC103702887 (A0A8B8ZSY1)
